One subsystem of EMBL GEMs Meiothermus ruber DSM 1279, a genome-scale metabolic model of Meiothermus ruber DSM 1279: 3 reactions.
The model file names no subsystems; reactions are grouped by the subsystem or pathway that their identifiers have in BiGG, VMH, KEGG or MetaCyc, so a group may be only a fragment of its pathway.

1. Betaine-homocysteine S-methyltransferase, EC 2.1.1.5
   Glycine betaine + L-Homocysteine → L-Methionine + N,N-Dimethylglycine  (cytosol)

2. DMGDH
   FAD + H2O + N,N-Dimethylglycine ⇌ FADH2 + Formaldehyde + Sarcosine  (cytosol)

3. Glycine-cleavage complex, EC 1.4.4.2
   Glycine + H+ + Lipoylprotein → CO2 + S Aminomethyldihydrolipoylprotein  (cytosol)

Subsystem: Glycine, serine and threonine metabolism